NAD(+) biosynthesis in Fadolivirus FV1/VV64

Class: Cofactor biosynthesis. Proteins placed by automatic annotation (unreviewed entries).

Other members. Genes: Fadolivirus_1_848 (A0A7D3QWB1)
